Selenocysteinyl-tRNA(Sec) biosynthesis in Pseudomonas eucalypticola

Class: Aminoacyl-tRNA biosynthesis. Proteins placed by automatic annotation (unreviewed entries).

Sub-pathway: L-seryl-tRNA(Sec) from L-serine and tRNA(Sec)
Step 1 of 1: serine--tRNA ligase (EC 6.1.1.11). Genes: serS (HWQ56_09665, A0A7D5D5W6)
  tRNA(Ser) + L-serine + ATP = L-seryl-tRNA(Ser) + AMP + diphosphate + H(+) [RHEA:12292]
  tRNA(Sec) + L-serine + ATP = L-seryl-tRNA(Sec) + AMP + diphosphate + H(+) [RHEA:42580]

Sub-pathway: selenocysteinyl-tRNA(Sec) from L-seryl-tRNA(Sec) (bacterial route)
Step 1 of 1: L-seryl-tRNA(Sec) selenium transferase (EC 2.9.1.1). Genes: selA (HWQ56_13290, A0A7D5HNR2)
  L-seryl-tRNA(Sec) + selenophosphate + H(+) = L-selenocysteinyl-tRNA(Sec) + phosphate [RHEA:22728]
